# 676752808 targets

Organism: Sisymbrium irio
Source: PlantRegMap
Method: promoter motif matches that lie in conserved elements or pass the FunTFBS conservation filter

Targets with a functional binding site (FunTFBS) (136):
676708876, 676708942, 676709610, 676710048, 676710068, 676710072, 676710074, 676710812, 676711194, 676717752, 676718620, 676720664, 676720674, 676720676, 676720692, 676721174, 676721440, 676721706, 676722928, 676723234, 676725806, 676725984, 676727432, 676728148, 676728316,
676729270, 676729484, 676731234, 676731256, 676731874, 676731876, 676733066, 676733144, 676733692, 676734234, 676734604, 676735184, 676735448, 676737374, 676739390, 676739392, 676740034, 676740600, 676741770, 676742190, 676742466, 676742470, 676742814, 676743006, 676743200,
676743598, 676743600, 676743676, 676744188, 676744284, 676745022, 676745024, 676745914, 676746022, 676746608, 676748230, 676748986, 676749098, 676749240, 676749536, 676750030, 676750562, 676751274, 676751558, 676751562, 676752070, 676752524, 676753134, 676753418, 676753710,
676753712, 676753912, 676754432, 676754764, 676755254, 676755844, 676755846, 676756060, 676756358, 676756690, 676756982, 676757312, 676757424, 676757736, 676758498, 676758556, 676759086, 676759426, 676759558, 676759798, 676760652, 676760882, 676761470, 676762652, 676762654,
676764452, 676765126, 676765212, 676765444, 676765608, 676767562, 676767806, 676769600, 676770690, 676771080, 676771154, 676771458, 676771642, 676775130, 676775710, 676776014, 676776696, 676780040, 676780140, 676780972, 676782624, 676782640, 676784704, 676785240, 676785646,
676785648, 676785922, 676785924, 676787908, 676789204, 676789380, 676789560, 676790040, 676791226, 676792406, 676793970

Targets with a motif in a conserved element (1004):
676726014 676752422 676781310 676741186 676735096 676753206 676737864 676781214 676786212 676785278 676726528 676744708 676744654 676741604 676764242 676763114 676743840 676720886 676787860 676725544 676731016 676772956 676764726 676749174 676711800
676750804 676727180 676722984 676723714 676753330 676759622 676764332 676723442 676742128 676720720 676716710 676778890 676749086 676786298 676751920 676732632 676761428 676782154 676724680 676750192 676776924 676768176 676782068 676736370 676780720
676751978 676792418 676723570 676742914 676747204 676743508 676724882 676735736 676751102 676737934 676721330 676755694 676721408 676740104 676743650 676744706 676708758 676749176 676759068 676714268 676788138 676714906 676737084 676792586 676748388
676719124 676759648 676732734 676739592 676762698 676710024 676753666 676770632 676723558 676794702 676718070 676722908 676717724 676740168 676747092 676788984 676747708 676726810 676739418 676785196 676792434 676714824 676717162 676721990 676743278
676743512 676777780 676785526 676752928 676766494 676721558 676755312 676742358 676742146 676772248 676769434 676728324 676766462 676714956 676713558 676753896 676737228 676720722 676727354 676780426 676709632 676750584 676739662 676722140 676750280
676741722 676789000 676729796 676758750 676732540 676743666 676717994 676781678 676770566 676765812 676786388 676789414 676773758 676723546 676780600 676745228 676744694 676737538 676742826 676738754 676726046 676791848 676789190 676772182 676753668
676734698 676773210 676714338 676719524 676742676 676785748 676740504 676767268 676735814 676748256 676781126 676774566 676745630 676756312 676735380 676728544 676738692 676760934 676724640 676771664 676744152 676724324 676774920 676727900 676732104
676709314 676747160 676764424 676729614 676759534 676786240 676720642 676724136 676774382 676753220 676782356 676735620 676735418 676754510 676792466 676743046 676728470 676789320 676731004 676712390 676773478 676793018 676788902 676717418 676789470
676760178 676776054 676744158 676774730 676766920 676746718 676768784 676744876 676752652 676720784 676716682 676732382 676707886 676728970 676777002 676771518 676756242 676709774 676709616 676731258 676731802 676788146 676723216 676719142 676744080
676740080 676716638 676726844 676747510 676724504 676747018 676713104 676721024 676746600 676782612 676743510 676731268 676734598 676752726 676792222 676786648 676726216 676738190 676745222 676722220 676789162 676789880 676718282 676718946 676749608
676748386 676784102 676743550 676744874 676787426 676739436 676729876 676780222 676752188 676724710 676709494 676783702 676788728 676776016 676724672 676766492 676787934 676785622 676775290 676759792 676752704 676737124 676707990 676749522 676753602
676734574 676776162 676714196 676714968 676746394 676725604 676714980 676751100 676743856 676735202 676710340 676720658 676722978 676724182 676727030 676757406 676744156 676734946 676717898 676721914 676740014 676752132 676743166 676708092 676771784
676794882 676739382 676770548 676786684 676752364 676759210 676727972 676773804 676708300 676753856 676756288 676747000 676750136 676759030 676739176 676753280 676718140 676751552 676759058 676779886 676751532 676738008 676718022 676784374 676780594
676750296 676789324 676728296 676721412 676751076 676746980 676784132 676792420 676732354 676717928 676727586 676775936 676731092 676714852 676709312 676723466 676720776 676721292 676750718 676755368 676748534 676746026 676730682 676728236 676713134
676787394 676731150 676709676 676767274 676757756 676733628 676709634 676725838 676742376 676746396 676712496 676762318 676718182 676739152 676731364 676726612 676716510 676719490 676760688 676752956 676751078 676719578 676718874 676764258 676752736
676753442 676752264 676785214 676755950 676759652 676741116 676755048 676786618 676765756 676725878 676761278 676745716 676751658 676747014 676715060 676756774 676761356 676790296 676709306 676740532 676758674 676728948 676789606 676729166 676786072
676712388 676752154 676761214 676737890 676773084 676752570 676751680 676759384 676735804 676757748 676784646 676752938 676765008 676710646 676754162 676746730 676708340 676718270 676766118 676725134 676784118 676787894 676737418 676748866 676739174
676765194 676727904 676780934 676742210 676762562 676716708 676744648 676791966 676759526 676735142 676792938 676755190 676767432 676739466 676723430 676785712 676766542 676753368 676743302 676758314 676781696 676739456 676718350 676718948 676740668
676713536 676758500 676793010 676786300 676789788 676758188 676727590 676752466 676755290 676727216 676748536 676728260 676761380 676735844 676757996 676773272 676726710 676745702 676729104 676714840 676784134 676762892 676709304 676751560 676728282
676758348 676737838 676721270 676774442 676778872 676752328 676784522 676785306 676722206 676742360 676709778 676754218 676732316 676794704 676784162 676751904 676731646 676711000 676777628 676778176 676784072 676740516 676714954 676757578 676783494
676760678 676729986 676760724 676709586 676754494 676721740 676732102 676739404 676757040 676723364 676733580 676714702 676786070 676729620 676725842 676711196 676729892 676775986 676739250 676736098 676773484 676772278 676730944 676782390 676765204
676773126 676776686 676747736 676790042 676789506 676721204 676714356 676778076 676716666 676728646 676763716 676762876 676766352 676740166 676721110 676789962 676714838 676758364 676786294 676710654 676753716 676780804 676749564 676790018 676751930
676714644 676708712 676723432 676721726 676724028 676790276 676743184 676760552 676761992 676769452 676793418 676726638 676747578 676714374 676744116 676718094 676734676 676763556 676757858 676738048 676726702 676717788 676753574 676788974 676775974
676750692 676722228 676723586 676716654 676777962 676720860 676727350 676762464 676792538 676790532 676756238 676783434 676792050 676719526 676717786 676752074 676756406 676715016 676719022 676755410 676747526 676769020 676730708 676747230 676717694
676726890 676746728 676787916 676750166 676756438 676726614 676739178 676765046 676743652 676729418 676749690 676712748 676780738 676771538 676743920 676723064 676746012 676732542 676723198 676781698 676780674 676714868 676715270 676762488 676794644
676778014 676750676 676752302 676734520 676780764 676749502 676716668 676730406 676772174 676734836 676752776 676718124 676769640 676765876 676712136 676739524 676761496 676790352 676727208 676710682 676739554 676758762 676732830 676718982 676748094
676720728 676766782 676760772 676752100 676782248 676762874 676777140 676739468 676737674 676714362 676756446 676748876 676733700 676750096 676794666 676768888 676765026 676733638 676792320 676710984 676725446 676765022 676760718 676759850 676728066
676722914 676735144 676793244 676777694 676755450 676752212 676734566 676734896 676734986 676730126 676755076 676726324 676772674 676729274 676725912 676737984 676789950 676764370 676731372 676762196 676731834 676749310 676737684 676724360 676709248
676784034 676713138 676780446 676707852 676712556 676716676 676727188 676757958 676739490 676776668 676728944 676723640 676714304 676755606 676738568 676741388 676740036 676771690 676724088 676731842 676751266 676775344 676736126 676732458 676715500
676749672 676725058 676740116 676782486 676773840 676717404 676765010 676769022 676726932 676788150 676765748 676744218 676713038 676758508 676724344 676749588 676747568 676710030 676719522 676760356 676765374 676742220 676765038 676739518 676756218
676781280 676754354 676773248 676709348 676726506 676735748 676789724 676734966 676778854 676731862 676732312 676728622 676758514 676727444 676740358 676759340 676722832 676753766 676726786 676716652 676754284 676765682 676788190 676782840 676720958
676737420 676735508 676711034 676754384 676751550 676730680 676747914 676753552 676731826 676749500 676734600 676744662 676734944 676721988 676728530 676750106 676717860 676743368 676768812 676768088 676711170 676730130 676741386 676721106 676750694
676707854 676723482 676753708 676761336 676714892 676713182 676743380 676763202 676782530 676719256 676708744 676789192 676759572 676735414 676708560 676709628 676713676 676762530 676717820 676731350 676789408 676742132 676764914 676788050 676743238
676709800 676757126 676755468 676731362 676758346 676763670 676749544 676785310 676773226 676759422 676739184 676721854 676771710 676761498 676792720 676771086 676748432 676771656 676727976 676726494 676747576 676710948 676759148 676788214 676731186
676754168 676784244 676751556 676762490 676727872 676760372 676780940 676732404 676729918 676749498 676735002 676719324 676782788 676730424 676780104 676711058 676786088 676731160 676785650 676724512 676721278 676789532 676743580 676744898 676753398
676790156 676762842 676752590 676751900 676794672 676714344 676784136 676721052 676738194 676760160 676749362 676785256 676749380 676781746 676724172 676721246 676718092 676752714 676787932 676731248 676782284 676714724 676709346 676755974 676752346
676749832 676713232 676758546 676735630 676771126 676736104 676709580 676767580 676773504 676715022 676750578 676773738 676751928 676757436 676753520 676749862 676780800 676745880 676728210 676748408 676743582 676783302 676709776 676716644 676779466
676762926 676708808 676723400 676753082 676785688 676721200 676764334 676741428 676734988 676736924 676788996 676723044 676722174 676737258 676713156 676761222 676708008 676762818 676713124 676708004 676764966 676777130 676719350 676720730 676718958
676744172 676719146 676761282 676753572 676716572 676748454 676781464 676733708 676756940 676780866 676788216 676773140 676750666 676755266 676745632 676709082 676771492 676759612 676766018 676753476 676725606 676766878 676734328 676713738 676749906
676728368 676721152 676729450 676730082 676772726 676720726 676781100 676713748 676778876 676780614 676719364 676728228 676774660 676709966 676713804 676753412 676709780 676783306 676712664 676753270 676724638 676754058 676783606 676734588 676709296
676767832 676745692 676726910 676711186
